Ssr1
Organism: Rattus norvegicus (translated from human by orthology)
Evidence: text mining, prediction, high-throughput screens or automatic expansion of pathway diagrams; not curated as such by hand
Identifier: A0A0G2JXS8

Text-mined or predicted regulation:
E2f4 regulates transcription of Ssr1 [HTRIdb, PAZAR, DoRothEA confidence D; PMID 17531812]
Spi1 induces transcription of Ssr1 [ExTRI; PMID 19074398]
Transcription factors without a cited paper, each regulates transcription of Ssr1: A0A0G2JSI8, A6IHU9, Egr1, Ets1, Fos, Hnf4a, Mitf, Tfap2c [PAZAR, DoRothEA confidence D]; A0A8I5ZMQ8 [ARACNe-GTEx, PAZAR, DoRothEA confidence D]; A0A8I5ZPH2, A6KIC0, Tgif2 [ReMap, DoRothEA confidence D]; A6IXY6 [ENCODE-distal]; Maff [ENCODE-proximal]